A KEGG organism pathway
Organism: Plecotus auritus (brown big-eared bat)
Projected from a reference pathway through KEGG orthologs, so not all of it need apply to this organism.
Only part of this genome's gene assignments is listed here.

## Reactions
* cis-4-Hydroxy-D-proline => 1-Pyrroline-4-hydroxy-2-carboxylate. cis-4-Hydroxy-D-proline + Oxygen <=> 1-Pyrroline-4-hydroxy-2-carboxylate + Hydrogen peroxide (R04221, EC 1.4.3.3). Catalysed by D-amino-acid oxidase: DAO (308238603).
* D-Ornithine => 5-Amino-2-oxopentanoic acid. D-Ornithine + H2O + Oxygen <=> 5-Amino-2-oxopentanoic acid + Ammonia + Hydrogen peroxide (R02457, EC 1.4.3.3). Catalysed by D-amino-acid oxidase: DAO.
* D-Arginine => 5-Guanidino-2-oxopentanoate. D-Arginine + H2O + Oxygen <=> 5-Guanidino-2-oxopentanoate + Ammonia + Hydrogen peroxide (R02923, EC 1.4.3.3). Catalysed by D-amino-acid oxidase: DAO.
* D-Glutamate => 5-Oxo-D-proline. D-Glutamate <=> 5-Oxo-D-proline + H2O (R01583, EC 4.2.1.48). Catalysed by D-glutamate cyclase: DGLUCY (308243420).
* L-Serine <=> D-Serine (R00589, EC 5.1.1.18). Catalysed by serine racemase: SRR (308253392).
* D-Proline => 1-Pyrroline-2-carboxylate. D-Proline + Oxygen <=> 1-Pyrroline-2-carboxylate + Hydrogen peroxide (R02894, EC 1.4.3.3). Catalysed by D-amino-acid oxidase: DAO.

This pathway is D-Amino acid metabolism - Plecotus auritus (brown big-eared bat).
KEGG pathway pots00470
Class: Metabolism > Metabolism of other amino acids
